Organism: Salix purpurea
Source: PlantRegMap
Method: promoter scan with the factor's binding motif, no further support

Genes with the motif in their promoter (954):
SapurV1A.0001s0320, SapurV1A.0001s0380, SapurV1A.0001s0520, SapurV1A.0001s0970, SapurV1A.0001s1110, SapurV1A.0001s1210, SapurV1A.0001s2180, SapurV1A.0001s2300, SapurV1A.0001s2730, SapurV1A.0002s0240, SapurV1A.0002s0720, SapurV1A.0002s0750, SapurV1A.0003s0010, SapurV1A.0004s0070, SapurV1A.0004s0710, SapurV1A.0004s0830, SapurV1A.0004s0970, SapurV1A.0004s1020, SapurV1A.0004s1230, SapurV1A.0005s0080, SapurV1A.0005s0310, SapurV1A.0005s0530, SapurV1A.0005s0540, SapurV1A.0005s0600, SapurV1A.0005s0630,
SapurV1A.0005s0680, SapurV1A.0005s0830, SapurV1A.0005s1340, SapurV1A.0006s0750, SapurV1A.0006s0760, SapurV1A.0006s1300, SapurV1A.0006s1490, SapurV1A.0007s0190, SapurV1A.0007s0580, SapurV1A.0007s0880, SapurV1A.0007s1080, SapurV1A.0009s0130, SapurV1A.0009s1360, SapurV1A.0010s0360, SapurV1A.0010s0720, SapurV1A.0010s1020, SapurV1A.0011s0050, SapurV1A.0011s0840, SapurV1A.0012s0430, SapurV1A.0013s0470, SapurV1A.0013s0480, SapurV1A.0014s0200, SapurV1A.0014s0210, SapurV1A.0014s0430, SapurV1A.0015s0380,
SapurV1A.0015s0510, SapurV1A.0015s0740, SapurV1A.0015s0870, SapurV1A.0016s0010, SapurV1A.0016s0360, SapurV1A.0016s0700, SapurV1A.0016s1240, SapurV1A.0017s0570, SapurV1A.0017s0870, SapurV1A.0017s0890, SapurV1A.0017s1120, SapurV1A.0019s0040, SapurV1A.0019s0050, SapurV1A.0019s0720, SapurV1A.0019s0800, SapurV1A.0019s0880, SapurV1A.0021s0190, SapurV1A.0021s0210, SapurV1A.0021s0220, SapurV1A.0021s0720, SapurV1A.0021s0980, SapurV1A.0022s0170, SapurV1A.0022s0570, SapurV1A.0023s0500, SapurV1A.0024s0020,
SapurV1A.0024s0140, SapurV1A.0024s0480, SapurV1A.0024s0620, SapurV1A.0024s0860, SapurV1A.0025s0360, SapurV1A.0025s0610, SapurV1A.0025s0840, SapurV1A.0027s0330, SapurV1A.0027s0400, SapurV1A.0027s0610, SapurV1A.0029s0160, SapurV1A.0029s0230, SapurV1A.0030s0160, SapurV1A.0030s0450, SapurV1A.0031s0090, SapurV1A.0032s0010, SapurV1A.0032s0450, SapurV1A.0032s0600, SapurV1A.0033s0270, SapurV1A.0033s0480, SapurV1A.0034s0190, SapurV1A.0034s0350, SapurV1A.0034s0620, SapurV1A.0034s0690, SapurV1A.0035s0630,
SapurV1A.0035s0920, SapurV1A.0036s0140, SapurV1A.0036s0490, SapurV1A.0036s0690, SapurV1A.0036s1150, SapurV1A.0038s0310, SapurV1A.0038s0380, SapurV1A.0038s0420, SapurV1A.0038s0430, SapurV1A.0038s0610, SapurV1A.0039s0220, SapurV1A.0039s0430, SapurV1A.0039s0600, SapurV1A.0040s0120, SapurV1A.0040s0320, SapurV1A.0040s0410, SapurV1A.0041s0450, SapurV1A.0041s0760, SapurV1A.0041s0870, SapurV1A.0042s0010, SapurV1A.0042s0070, SapurV1A.0042s0440, SapurV1A.0042s0460, SapurV1A.0042s0580, SapurV1A.0043s0410,
SapurV1A.0043s0590, SapurV1A.0045s0150, SapurV1A.0045s0530, SapurV1A.0045s0550, SapurV1A.0045s0580, SapurV1A.0045s0710, SapurV1A.0047s0010, SapurV1A.0047s0030, SapurV1A.0047s0180, SapurV1A.0050s0040, SapurV1A.0050s0370, SapurV1A.0050s0590, SapurV1A.0051s0450, SapurV1A.0052s0690, SapurV1A.0052s0730, SapurV1A.0052s0760, SapurV1A.0052s0780, SapurV1A.0053s0170, SapurV1A.0053s0480, SapurV1A.0054s0360, SapurV1A.0055s0090, SapurV1A.0055s0430, SapurV1A.0056s0120, SapurV1A.0056s0290, SapurV1A.0057s0090,
SapurV1A.0057s0320, SapurV1A.0057s0620, SapurV1A.0057s0630, SapurV1A.0058s0050, SapurV1A.0058s0140, SapurV1A.0058s0170, SapurV1A.0058s0520, SapurV1A.0059s0250, SapurV1A.0059s0530, SapurV1A.0060s0030, SapurV1A.0060s0140, SapurV1A.0061s0070, SapurV1A.0061s0120, SapurV1A.0061s0170, SapurV1A.0062s0400, SapurV1A.0063s0440, SapurV1A.0063s0460, SapurV1A.0064s0040, SapurV1A.0064s0110, SapurV1A.0064s0120, SapurV1A.0064s0220, SapurV1A.0064s0360, SapurV1A.0065s0170, SapurV1A.0065s0680, SapurV1A.0066s0120,
SapurV1A.0067s0240, SapurV1A.0068s0060, SapurV1A.0068s0110, SapurV1A.0068s0200, SapurV1A.0068s0490, SapurV1A.0068s0730, SapurV1A.0069s0120, SapurV1A.0069s0240, SapurV1A.0070s0240, SapurV1A.0070s0260, SapurV1A.0070s0270, SapurV1A.0071s0040, SapurV1A.0071s0560, SapurV1A.0071s0590, SapurV1A.0072s0240, SapurV1A.0072s0410, SapurV1A.0072s0420, SapurV1A.0072s0440, SapurV1A.0072s0470, SapurV1A.0072s0640, SapurV1A.0073s0310, SapurV1A.0073s0470, SapurV1A.0074s0170, SapurV1A.0074s0180, SapurV1A.0075s0020,
SapurV1A.0075s0260, SapurV1A.0076s0310, SapurV1A.0077s0010, SapurV1A.0077s0550, SapurV1A.0077s0590, SapurV1A.0077s0600, SapurV1A.0078s0250, SapurV1A.0079s0480, SapurV1A.0080s0510, SapurV1A.0081s0060, SapurV1A.0082s0070, SapurV1A.0083s0420, SapurV1A.0084s0110, SapurV1A.0084s0130, SapurV1A.0084s0550, SapurV1A.0084s0580, SapurV1A.0085s0330, SapurV1A.0087s0190, SapurV1A.0089s0240, SapurV1A.0089s0500, SapurV1A.0090s0360, SapurV1A.0090s0570, SapurV1A.0090s0730, SapurV1A.0092s0290, SapurV1A.0092s0430,
SapurV1A.0092s0480, SapurV1A.0092s0560, SapurV1A.0093s0200, SapurV1A.0093s0230, SapurV1A.0093s0340, SapurV1A.0093s0610, SapurV1A.0094s0170, SapurV1A.0094s0620, SapurV1A.0095s0340, SapurV1A.0095s0390, SapurV1A.0096s0190, SapurV1A.0098s0040, SapurV1A.0100s0210, SapurV1A.0102s0100, SapurV1A.0102s0120, SapurV1A.0104s0120, SapurV1A.0104s0340, SapurV1A.0105s0140, SapurV1A.0106s0010, SapurV1A.0106s0130, SapurV1A.0106s0400, SapurV1A.0106s0420, SapurV1A.0106s0490, SapurV1A.0107s0280, SapurV1A.0110s0010,
SapurV1A.0110s0080, SapurV1A.0112s0140, SapurV1A.0114s0020, SapurV1A.0114s0520, SapurV1A.0115s0210, SapurV1A.0115s0270, SapurV1A.0115s0290, SapurV1A.0117s0210, SapurV1A.0117s0360, SapurV1A.0117s0380, SapurV1A.0118s0050, SapurV1A.0118s0060, SapurV1A.0118s0370, SapurV1A.0119s0030, SapurV1A.0119s0210, SapurV1A.0120s0110, SapurV1A.0122s0110, SapurV1A.0124s0100, SapurV1A.0125s0470, SapurV1A.0126s0180, SapurV1A.0126s0210, SapurV1A.0128s0420, SapurV1A.0129s0540, SapurV1A.0130s0160, SapurV1A.0130s0230,
SapurV1A.0131s0100, SapurV1A.0133s0110, SapurV1A.0133s0370, SapurV1A.0134s0160, SapurV1A.0134s0300, SapurV1A.0135s0230, SapurV1A.0135s0450, SapurV1A.0136s0240, SapurV1A.0138s0100, SapurV1A.0139s0100, SapurV1A.0139s0260, SapurV1A.0140s0350, SapurV1A.0141s0180, SapurV1A.0142s0080, SapurV1A.0142s0230, SapurV1A.0143s0270, SapurV1A.0144s0070, SapurV1A.0145s0210, SapurV1A.0146s0130, SapurV1A.0146s0200, SapurV1A.0147s0330, SapurV1A.0147s0490, SapurV1A.0150s0060, SapurV1A.0150s0120, SapurV1A.0150s0290,
SapurV1A.0151s0220, SapurV1A.0153s0110, SapurV1A.0154s0060, SapurV1A.0154s0070, SapurV1A.0155s0280, SapurV1A.0158s0380, SapurV1A.0159s0210, SapurV1A.0162s0210, SapurV1A.0163s0190, SapurV1A.0164s0050, SapurV1A.0165s0160, SapurV1A.0166s0440, SapurV1A.0167s0300, SapurV1A.0169s0140, SapurV1A.0169s0190, SapurV1A.0170s0010, SapurV1A.0170s0110, SapurV1A.0170s0130, SapurV1A.0171s0050, SapurV1A.0171s0400, SapurV1A.0172s0050, SapurV1A.0173s0110, SapurV1A.0173s0170, SapurV1A.0174s0220, SapurV1A.0174s0300,
SapurV1A.0175s0010, SapurV1A.0175s0020, SapurV1A.0175s0100, SapurV1A.0175s0120, SapurV1A.0179s0190, SapurV1A.0180s0460, SapurV1A.0180s0500, SapurV1A.0184s0240, SapurV1A.0187s0190, SapurV1A.0187s0410, SapurV1A.0187s0420, SapurV1A.0188s0350, SapurV1A.0192s0080, SapurV1A.0194s0050, SapurV1A.0194s0080, SapurV1A.0195s0210, SapurV1A.0195s0330, SapurV1A.0196s0140, SapurV1A.0196s0180, SapurV1A.0196s0310, SapurV1A.0199s0190, SapurV1A.0201s0120, SapurV1A.0202s0350, SapurV1A.0202s0430, SapurV1A.0202s0440,
SapurV1A.0206s0210, SapurV1A.0207s0200, SapurV1A.0208s0130, SapurV1A.0209s0290, SapurV1A.0213s0280, SapurV1A.0213s0310, SapurV1A.0213s0330, SapurV1A.0215s0160, SapurV1A.0216s0220, SapurV1A.0216s0280, SapurV1A.0216s0350, SapurV1A.0219s0470, SapurV1A.0220s0030, SapurV1A.0222s0450, SapurV1A.0223s0020, SapurV1A.0224s0210, SapurV1A.0225s0200, SapurV1A.0226s0110, SapurV1A.0228s0230, SapurV1A.0229s0190, SapurV1A.0231s0280, SapurV1A.0231s0310, SapurV1A.0233s0100, SapurV1A.0233s0180, SapurV1A.0233s0190,
SapurV1A.0236s0370, SapurV1A.0236s0380, SapurV1A.0236s0470, SapurV1A.0239s0070, SapurV1A.0239s0100, SapurV1A.0247s0100, SapurV1A.0250s0130, SapurV1A.0251s0030, SapurV1A.0252s0060, SapurV1A.0252s0320, SapurV1A.0258s0090, SapurV1A.0258s0130, SapurV1A.0258s0160, SapurV1A.0260s0120, SapurV1A.0264s0250, SapurV1A.0264s0270, SapurV1A.0266s0330, SapurV1A.0267s0090, SapurV1A.0268s0030, SapurV1A.0272s0080, SapurV1A.0273s0180, SapurV1A.0281s0280, SapurV1A.0285s0060, SapurV1A.0285s0300, SapurV1A.0286s0030,
SapurV1A.0286s0090, SapurV1A.0287s0020, SapurV1A.0287s0260, SapurV1A.0287s0270, SapurV1A.0289s0030, SapurV1A.0291s0060, SapurV1A.0291s0080, SapurV1A.0292s0240, SapurV1A.0293s0200, SapurV1A.0294s0110, SapurV1A.0294s0120, SapurV1A.0294s0320, SapurV1A.0298s0040, SapurV1A.0301s0120, SapurV1A.0302s0280, SapurV1A.0304s0250, SapurV1A.0306s0280, SapurV1A.0309s0230, SapurV1A.0311s0080, SapurV1A.0312s0030, SapurV1A.0313s0130, SapurV1A.0314s0180, SapurV1A.0316s0050, SapurV1A.0316s0160, SapurV1A.0319s0020,
SapurV1A.0319s0170, SapurV1A.0319s0190, SapurV1A.0321s0370, SapurV1A.0322s0130, SapurV1A.0327s0130, SapurV1A.0328s0020, SapurV1A.0331s0040, SapurV1A.0333s0180, SapurV1A.0334s0050, SapurV1A.0341s0080, SapurV1A.0343s0110, SapurV1A.0345s0160, SapurV1A.0346s0100, SapurV1A.0348s0120, SapurV1A.0348s0170, SapurV1A.0348s0200, SapurV1A.0348s0210, SapurV1A.0348s0360, SapurV1A.0350s0030, SapurV1A.0350s0070, SapurV1A.0350s0170, SapurV1A.0352s0130, SapurV1A.0353s0150, SapurV1A.0354s0050, SapurV1A.0354s0100,
SapurV1A.0354s0140, SapurV1A.0358s0080, SapurV1A.0362s0040, SapurV1A.0365s0030, SapurV1A.0365s0250, SapurV1A.0367s0010, SapurV1A.0369s0400, SapurV1A.0371s0160, SapurV1A.0371s0290, SapurV1A.0374s0130, SapurV1A.0374s0140, SapurV1A.0377s0060, SapurV1A.0379s0050, SapurV1A.0379s0060, SapurV1A.0379s0240, SapurV1A.0382s0200, SapurV1A.0382s0230, SapurV1A.0383s0050, SapurV1A.0384s0040, SapurV1A.0386s0220, SapurV1A.0387s0250, SapurV1A.0388s0030, SapurV1A.0390s0150, SapurV1A.0390s0220, SapurV1A.0390s0230,
SapurV1A.0393s0080, SapurV1A.0393s0210, SapurV1A.0394s0050, SapurV1A.0394s0230, SapurV1A.0395s0100, SapurV1A.0397s0180, SapurV1A.0400s0120, SapurV1A.0401s0110, SapurV1A.0405s0150, SapurV1A.0405s0200, SapurV1A.0406s0030, SapurV1A.0406s0130, SapurV1A.0412s0200, SapurV1A.0415s0120, SapurV1A.0416s0130, SapurV1A.0417s0060, SapurV1A.0419s0120, SapurV1A.0420s0290, SapurV1A.0420s0320, SapurV1A.0421s0080, SapurV1A.0425s0190, SapurV1A.0425s0250, SapurV1A.0425s0270, SapurV1A.0427s0110, SapurV1A.0428s0060,
SapurV1A.0432s0230, SapurV1A.0435s0100, SapurV1A.0441s0170, SapurV1A.0441s0180, SapurV1A.0444s0070, SapurV1A.0444s0080, SapurV1A.0448s0070, SapurV1A.0449s0140, SapurV1A.0452s0140, SapurV1A.0453s0190, SapurV1A.0456s0270, SapurV1A.0456s0280, SapurV1A.0456s0300, SapurV1A.0458s0070, SapurV1A.0460s0230, SapurV1A.0462s0110, SapurV1A.0463s0150, SapurV1A.0463s0160, SapurV1A.0464s0150, SapurV1A.0464s0190, SapurV1A.0464s0230, SapurV1A.0471s0080, SapurV1A.0474s0100, SapurV1A.0476s0170, SapurV1A.0476s0220,
SapurV1A.0476s0240, SapurV1A.0478s0030, SapurV1A.0478s0050, SapurV1A.0478s0200, SapurV1A.0479s0020, SapurV1A.0480s0060, SapurV1A.0483s0160, SapurV1A.0484s0060, SapurV1A.0485s0150, SapurV1A.0487s0170, SapurV1A.0490s0070, SapurV1A.0495s0050, SapurV1A.0500s0030, SapurV1A.0504s0240, SapurV1A.0505s0020, SapurV1A.0507s0160, SapurV1A.0507s0210, SapurV1A.0512s0060, SapurV1A.0514s0100, SapurV1A.0515s0030, SapurV1A.0518s0070, SapurV1A.0518s0100, SapurV1A.0521s0090, SapurV1A.0530s0130, SapurV1A.0531s0070,
SapurV1A.0532s0130, SapurV1A.0532s0140, SapurV1A.0532s0220, SapurV1A.0533s0190, SapurV1A.0535s0030, SapurV1A.0539s0130, SapurV1A.0540s0090, SapurV1A.0542s0220, SapurV1A.0543s0040, SapurV1A.0543s0140, SapurV1A.0553s0090, SapurV1A.0554s0270, SapurV1A.0555s0080, SapurV1A.0557s0220, SapurV1A.0557s0230, SapurV1A.0561s0180, SapurV1A.0561s0260, SapurV1A.0564s0090, SapurV1A.0569s0040, SapurV1A.0573s0240, SapurV1A.0578s0080, SapurV1A.0579s0110, SapurV1A.0580s0190, SapurV1A.0585s0070, SapurV1A.0586s0140,
SapurV1A.0588s0100, SapurV1A.0588s0220, SapurV1A.0594s0010, SapurV1A.0594s0050, SapurV1A.0594s0100, SapurV1A.0595s0070, SapurV1A.0607s0070, SapurV1A.0607s0180, SapurV1A.0607s0190, SapurV1A.0608s0080, SapurV1A.0608s0220, SapurV1A.0612s0070, SapurV1A.0615s0090, SapurV1A.0616s0140, SapurV1A.0619s0020, SapurV1A.0622s0020, SapurV1A.0625s0120, SapurV1A.0627s0080, SapurV1A.0631s0010, SapurV1A.0632s0210, SapurV1A.0637s0050, SapurV1A.0637s0060, SapurV1A.0637s0110, SapurV1A.0641s0130, SapurV1A.0648s0060,
SapurV1A.0649s0010, SapurV1A.0649s0050, SapurV1A.0654s0060, SapurV1A.0655s0100, SapurV1A.0660s0120, SapurV1A.0665s0070, SapurV1A.0667s0140, SapurV1A.0670s0150, SapurV1A.0679s0030, SapurV1A.0679s0130, SapurV1A.0684s0020, SapurV1A.0687s0070, SapurV1A.0688s0040, SapurV1A.0690s0150, SapurV1A.0691s0030, SapurV1A.0699s0180, SapurV1A.0701s0190, SapurV1A.0702s0020, SapurV1A.0706s0130, SapurV1A.0708s0030, SapurV1A.0710s0060, SapurV1A.0710s0070, SapurV1A.0710s0190, SapurV1A.0712s0100, SapurV1A.0712s0110,
SapurV1A.0716s0040, SapurV1A.0726s0130, SapurV1A.0730s0160, SapurV1A.0733s0010, SapurV1A.0733s0150, SapurV1A.0734s0030, SapurV1A.0735s0020, SapurV1A.0735s0170, SapurV1A.0735s0180, SapurV1A.0737s0080, SapurV1A.0739s0170, SapurV1A.0741s0050, SapurV1A.0746s0030, SapurV1A.0754s0130, SapurV1A.0758s0030, SapurV1A.0759s0140, SapurV1A.0761s0040, SapurV1A.0761s0060, SapurV1A.0761s0140, SapurV1A.0768s0030, SapurV1A.0768s0040, SapurV1A.0770s0070, SapurV1A.0775s0200, SapurV1A.0776s0120, SapurV1A.0779s0100,
SapurV1A.0779s0190, SapurV1A.0781s0120, SapurV1A.0783s0040, SapurV1A.0783s0050, SapurV1A.0784s0080, SapurV1A.0785s0070, SapurV1A.0786s0020, SapurV1A.0787s0150, SapurV1A.0788s0110, SapurV1A.0792s0010, SapurV1A.0798s0140, SapurV1A.0802s0030, SapurV1A.0805s0140, SapurV1A.0806s0120, SapurV1A.0806s0150, SapurV1A.0806s0210, SapurV1A.0807s0090, SapurV1A.0810s0060, SapurV1A.0810s0180, SapurV1A.0817s0070, SapurV1A.0818s0060, SapurV1A.0822s0110, SapurV1A.0824s0090, SapurV1A.0824s0100, SapurV1A.0834s0170,
SapurV1A.0836s0020, SapurV1A.0841s0010, SapurV1A.0841s0020, SapurV1A.0843s0050, SapurV1A.0854s0010, SapurV1A.0854s0040, SapurV1A.0854s0050, SapurV1A.0857s0240, SapurV1A.0858s0010, SapurV1A.0861s0130, SapurV1A.0864s0010, SapurV1A.0865s0130, SapurV1A.0871s0110, SapurV1A.0875s0040, SapurV1A.0879s0090, SapurV1A.0887s0040, SapurV1A.0888s0030, SapurV1A.0888s0150, SapurV1A.0902s0030, SapurV1A.0911s0090, SapurV1A.0911s0130, SapurV1A.0915s0070, SapurV1A.0917s0050, SapurV1A.0917s0110, SapurV1A.0919s0130,
SapurV1A.0921s0050, SapurV1A.0930s0070, SapurV1A.0932s0140, SapurV1A.0933s0050, SapurV1A.0939s0050, SapurV1A.0951s0040, SapurV1A.0954s0080, SapurV1A.0954s0090, SapurV1A.0957s0110, SapurV1A.0962s0010, SapurV1A.0962s0140, SapurV1A.0967s0080, SapurV1A.0970s0070, SapurV1A.0975s0020, SapurV1A.0977s0050, SapurV1A.0978s0040, SapurV1A.0979s0020, SapurV1A.0985s0170, SapurV1A.0997s0050, SapurV1A.1000s0100, SapurV1A.1013s0020, SapurV1A.1016s0030, SapurV1A.1023s0020, SapurV1A.1029s0010, SapurV1A.1030s0090,
SapurV1A.1032s0030, SapurV1A.1034s0090, SapurV1A.1036s0070, SapurV1A.1050s0010, SapurV1A.1050s0050, SapurV1A.1055s0090, SapurV1A.1061s0040, SapurV1A.1065s0020, SapurV1A.1070s0170, SapurV1A.1071s0030, SapurV1A.1078s0020, SapurV1A.1092s0030, SapurV1A.1105s0040, SapurV1A.1107s0020, SapurV1A.1110s0080, SapurV1A.1114s0040, SapurV1A.1114s0140, SapurV1A.1115s0030, SapurV1A.1118s0040, SapurV1A.1123s0040, SapurV1A.1125s0010, SapurV1A.1131s0030, SapurV1A.1134s0060, SapurV1A.1137s0020, SapurV1A.1144s0080,
SapurV1A.1146s0030, SapurV1A.1149s0010, SapurV1A.1150s0150, SapurV1A.1150s0180, SapurV1A.1151s0030, SapurV1A.1151s0120, SapurV1A.1152s0010, SapurV1A.1152s0120, SapurV1A.1156s0040, SapurV1A.1160s0060, SapurV1A.1164s0010, SapurV1A.1165s0100, SapurV1A.1172s0060, SapurV1A.1174s0020, SapurV1A.1175s0020, SapurV1A.1176s0220, SapurV1A.1184s0020, SapurV1A.1190s0030, SapurV1A.1193s0020, SapurV1A.1197s0010, SapurV1A.1197s0140, SapurV1A.1198s0010, SapurV1A.1209s0030, SapurV1A.1212s0100, SapurV1A.1227s0040,
SapurV1A.1233s0080, SapurV1A.1240s0030, SapurV1A.1242s0040, SapurV1A.1242s0050, SapurV1A.1249s0030, SapurV1A.1249s0100, SapurV1A.1253s0110, SapurV1A.1258s0040, SapurV1A.1258s0080, SapurV1A.1276s0070, SapurV1A.1286s0030, SapurV1A.1290s0140, SapurV1A.1291s0040, SapurV1A.1292s0050, SapurV1A.1299s0010, SapurV1A.1303s0090, SapurV1A.1304s0020, SapurV1A.1313s0120, SapurV1A.1319s0030, SapurV1A.1321s0030, SapurV1A.1334s0010, SapurV1A.1360s0090, SapurV1A.1365s0070, SapurV1A.1366s0030, SapurV1A.1383s0040,
SapurV1A.1387s0090, SapurV1A.1394s0050, SapurV1A.1396s0060, SapurV1A.1405s0020, SapurV1A.1409s0090, SapurV1A.1418s0050, SapurV1A.1420s0050, SapurV1A.1423s0010, SapurV1A.1442s0040, SapurV1A.1458s0090, SapurV1A.1459s0050, SapurV1A.1460s0100, SapurV1A.1463s0030, SapurV1A.1463s0040, SapurV1A.1463s0110, SapurV1A.1520s0030, SapurV1A.1520s0040, SapurV1A.1540s0090, SapurV1A.1554s0030, SapurV1A.1556s0030, SapurV1A.1572s0030, SapurV1A.1573s0030, SapurV1A.1578s0010, SapurV1A.1578s0020, SapurV1A.1613s0020,
SapurV1A.1617s0030, SapurV1A.1651s0050, SapurV1A.1653s0050, SapurV1A.1655s0030, SapurV1A.1662s0030, SapurV1A.1681s0020, SapurV1A.1683s0020, SapurV1A.1687s0030, SapurV1A.1701s0060, SapurV1A.1723s0040, SapurV1A.1730s0040, SapurV1A.1730s0050, SapurV1A.1745s0030, SapurV1A.1747s0020, SapurV1A.1758s0020, SapurV1A.1774s0010, SapurV1A.1775s0040, SapurV1A.1785s0020, SapurV1A.1789s0010, SapurV1A.1795s0040, SapurV1A.1801s0030, SapurV1A.1801s0040, SapurV1A.1815s0030, SapurV1A.1820s0050, SapurV1A.1845s0010,
SapurV1A.1877s0040, SapurV1A.1877s0050, SapurV1A.1886s0010, SapurV1A.1921s0040, SapurV1A.1942s0030, SapurV1A.1949s0010, SapurV1A.1961s0040, SapurV1A.1969s0020, SapurV1A.2008s0030, SapurV1A.2017s0010, SapurV1A.2021s0010, SapurV1A.2045s0040, SapurV1A.2071s0010, SapurV1A.2101s0020, SapurV1A.2110s0010, SapurV1A.2128s0010, SapurV1A.2132s0020, SapurV1A.2152s0020, SapurV1A.2163s0040, SapurV1A.2197s0020, SapurV1A.2217s0030, SapurV1A.2225s0020, SapurV1A.2268s0010, SapurV1A.2292s0070, SapurV1A.2315s0010,
SapurV1A.2353s0020, SapurV1A.2367s0010, SapurV1A.2371s0020, SapurV1A.2463s0030, SapurV1A.2470s0010, SapurV1A.2511s0010, SapurV1A.2522s0030, SapurV1A.2543s0010, SapurV1A.2549s0010, SapurV1A.2583s0030, SapurV1A.2624s0010, SapurV1A.2631s0050, SapurV1A.2713s0040, SapurV1A.2780s0020, SapurV1A.2838s0010, SapurV1A.2843s0020, SapurV1A.2855s0020, SapurV1A.2866s0010, SapurV1A.2871s0020, SapurV1A.2880s0010, SapurV1A.2890s0010, SapurV1A.2897s0030, SapurV1A.2908s0010, SapurV1A.3043s0010, SapurV1A.3067s0010,
SapurV1A.3072s0020, SapurV1A.3078s0030, SapurV1A.3089s0010, SapurV1A.3131s0010, SapurV1A.3174s0010, SapurV1A.3189s0010, SapurV1A.3223s0010, SapurV1A.3252s0020, SapurV1A.3362s0040, SapurV1A.3392s0020, SapurV1A.3397s0020, SapurV1A.3559s0010, SapurV1A.3632s0010, SapurV1A.3648s0010, SapurV1A.3662s0010, SapurV1A.3696s0010, SapurV1A.3758s0010, SapurV1A.3758s0020, SapurV1A.3784s0010, SapurV1A.3847s0010, SapurV1A.3884s0010, SapurV1A.3912s0010, SapurV1A.3917s0010, SapurV1A.3945s0020, SapurV1A.4061s0020,
SapurV1A.4146s0010, SapurV1A.4200s0010, SapurV1A.4259s0020, SapurV1A.4287s0010, SapurV1A.4314s0020, SapurV1A.4555s0020, SapurV1A.4558s0010, SapurV1A.4640s0010, SapurV1A.4644s0010, SapurV1A.4703s0020, SapurV1A.4710s0020, SapurV1A.4845s0010, SapurV1A.4870s0010, SapurV1A.4902s0010, SapurV1A.5012s0010, SapurV1A.5165s0010, SapurV1A.5386s0010, SapurV1A.5411s0010, SapurV1A.5445s0010, SapurV1A.5672s0010, SapurV1A.5740s0010, SapurV1A.5752s0010, SapurV1A.5760s0010, SapurV1A.5869s0010, SapurV1A.5914s0010,
SapurV1A.6433s0010, SapurV1A.6573s0010, SapurV1A.6771s0010, SapurV1A.7155s0010

Regulon: SapurV1A.0188s0240 targets
